molybdenum cofactor biosynthesis

Organism: Fragaria vesca subsp. Vesca
Source: Fvesca_vescaCyc enzyme list, placed on PMN pathways by enzyme name (computationally predicted pathway/genome database)

Identifier: PWY-8171
Synonyms: moco biosynthesis; molybdopterin biosynthesis
Pathway class: Molybdenum-Containing Cofactor Biosynthesis
Linked pathways: MoO2(OH)-molybdopterin cofactor -> bis(guanylyl molybdenum cofactor) biosynthesis -> guanylyl molybdenum cofactor biosynthesis -> cytidylyl molybdenum cofactor biosynthesis; molybdopterin -> molybdenum cofactor biosynthesis; MoO2-molybdopterin cofactor -> bis(guanylyl molybdenum cofactor) biosynthesis -> guanylyl molybdenum cofactor biosynthesis -> cytidylyl molybdenum cofactor biosynthesis; MoO2-molybdopterin cofactor -> bis(guanylyl molybdenum cofactor) biosynthesis -> cytidylyl molybdenum cofactor biosynthesis -> guanylyl molybdenum cofactor biosynthesis
Evidence in the reference record: experimental

Reactions in order:
1. ATP [in] + molybdate [out] + H2O [in] => ADP [in] + phosphate [in] + molybdate [in] + H+ [in] (EC 7.3.2.5; ABC-19-RXN; location: inner membrane (sensu Gram-negative Bacteria))
   enzyme: transport of molybdate, encoded by FvH4_2g37360, FvH4_3g31510, FvH4_6g16150
2. H+ + molybdopterin + ATP => adenylyl-molybdopterin + diphosphate (EC 2.7.7.75; RXN-8344)
   enzyme: molybdopterin adenylyltransferase, encoded by FvH4_3g26260
3. adenylyl-molybdopterin + molybdate + H+ => MoO2-molybdopterin cofactor + AMP + H2O (EC 2.10.1.1; RXN-8348)
   enzyme: molybdopterin molybdotransferase, encoded by FvH4_3g26260
   follows step 1

Genes (4): FvH4_2g37360, FvH4_3g31510, FvH4_6g16150, FvH4_3g26260
